A KEGG organism pathway
Organism: Parvimonas parva (Prokaryotes > Bacteria > other Bacillota > Parvimonas)
Projected from a reference pathway through KEGG orthologs, so not all of it need apply to this organism.
Only part of this genome's gene assignments is listed here.

Reactions
* Pyridoxal => Pyridoxal phosphate. ATP + Pyridoxal <=> ADP + Pyridoxal phosphate (R00174, EC 2.7.1.35). Catalysed by pyridoxine kinase: GAI15033_13020.
* Pyridoxine => Pyridoxine phosphate. ATP + Pyridoxine <=> ADP + Pyridoxine phosphate (R01909, EC 2.7.1.35). Catalysed by pyridoxine kinase: GAI15033_13020.
* Pyridoxamine => Pyridoxamine phosphate. ATP + Pyridoxamine <=> ADP + Pyridoxamine phosphate (R02493, EC 2.7.1.35). Catalysed by pyridoxine kinase: GAI15033_13020.

Name of this pathway: Vitamin B6 metabolism - Parvimonas parva
KEGG pathway ppag00750
Class: Metabolism > Metabolism of cofactors and vitamins
